# Purine metabolism - Miscanthus floridulus
KEGG pathway mflo00230
Organism: Miscanthus floridulus (Eukaryotes > Plants > Monocots > Grass family)
Derived from the reference map by orthology, which does not show that the pathway is active here.
Class: Metabolism > Nucleotide metabolism

## De novo purine biosynthesis, PRPP + glutamine => IMP (module M00048, complete in this genome)
1. 5-Phospho-alpha-D-ribose 1-diphosphate + L-Glutamine => 5-Phosphoribosylamine. 5-Phosphoribosylamine + Diphosphate + L-Glutamate <=> L-Glutamine + 5-Phospho-alpha-D-ribose 1-diphosphate + H2O (R01072, EC 2.4.2.14). Catalysed by amidophosphoribosyltransferase: 136453680, 136459531, 136511692, 136517040, 136517395.
2. 5-Phosphoribosylamine => 5'-Phosphoribosylglycinamide. ATP + 5-Phosphoribosylamine + Glycine <=> ADP + Orthophosphate + 5'-Phosphoribosylglycinamide (R04144, EC 6.3.4.13). Catalysed by phosphoribosylamine---glycine ligase: 136481806, 136481855, 136486729, 136508480, 136508743.
3. 5'-Phosphoribosylglycinamide => 5'-Phosphoribosyl-N-formylglycinamide. 10-Formyltetrahydrofolate + 5'-Phosphoribosylglycinamide <=> Tetrahydrofolate + 5'-Phosphoribosyl-N-formylglycinamide (R04325, EC 2.1.2.2). Catalysed by phosphoribosylglycinamide formyltransferase: 136490582, 136498661.
4. 5'-Phosphoribosyl-N-formylglycinamide => 2-(Formamido)-N1-(5'-phosphoribosyl)acetamidine. ATP + 5'-Phosphoribosyl-N-formylglycinamide + L-Glutamine + H2O <=> ADP + Orthophosphate + 2-(Formamido)-N1-(5'-phosphoribosyl)acetamidine + L-Glutamate (R04463, EC 6.3.5.3). Catalysed by phosphoribosylformylglycinamidine synthase: 136453542, 136493950, 136497824, 136552995.
5. 2-(Formamido)-N1-(5'-phosphoribosyl)acetamidine => Aminoimidazole ribotide. ATP + 2-(Formamido)-N1-(5'-phosphoribosyl)acetamidine <=> ADP + Orthophosphate + Aminoimidazole ribotide (R04208, EC 6.3.3.1). Catalysed by phosphoribosylformylglycinamidine cyclo-ligase: 136456110, 136513248, 136513273, 136517475.
6. Aminoimidazole ribotide => 5-Carboxyamino-1-(5-phospho-D-ribosyl)imidazole. Reaction R07404. No gene is listed for this step.
7. 5-Carboxyamino-1-(5-phospho-D-ribosyl)imidazole <=> 1-(5-Phospho-D-ribosyl)-5-amino-4-imidazolecarboxylate. Reaction R07405. No gene is listed for this step.
* Alternative to steps 6-7: Aminoimidazole ribotide <=> 1-(5-Phospho-D-ribosyl)-5-amino-4-imidazolecarboxylate. 1-(5-Phospho-D-ribosyl)-5-amino-4-imidazolecarboxylate <=> Aminoimidazole ribotide + CO2 (R04209, EC 4.1.1.21). Catalysed by phosphoribosylaminoimidazole carboxylase: 136449435, 136461521.
8. 1-(5-Phospho-D-ribosyl)-5-amino-4-imidazolecarboxylate <=> 1-(5'-Phosphoribosyl)-5-amino-4-(N-succinocarboxamide)-imidazole. ATP + 1-(5-Phospho-D-ribosyl)-5-amino-4-imidazolecarboxylate + L-Aspartate <=> ADP + Orthophosphate + 1-(5'-Phosphoribosyl)-5-amino-4-(N-succinocarboxamide)-imidazole (R04591, EC 6.3.2.6). Catalysed by phosphoribosylaminoimidazole-succinocarboxamide synthase: 136521037, 136521862, 136551955.
9. 1-(5'-Phosphoribosyl)-5-amino-4-(N-succinocarboxamide)-imidazole <=> 1-(5'-Phosphoribosyl)-5-amino-4-imidazolecarboxamide. 1-(5'-Phosphoribosyl)-5-amino-4-(N-succinocarboxamide)-imidazole <=> Fumarate + 1-(5'-Phosphoribosyl)-5-amino-4-imidazolecarboxamide (R04559, EC 4.3.2.2). Catalysed by adenylosuccinate lyase: 136474772, 136474831, 136540056, 136546050.
10. 1-(5'-Phosphoribosyl)-5-amino-4-imidazolecarboxamide => 1-(5'-Phosphoribosyl)-5-formamido-4-imidazolecarboxamide. 10-Formyltetrahydrofolate + 1-(5'-Phosphoribosyl)-5-amino-4-imidazolecarboxamide <=> Tetrahydrofolate + 1-(5'-Phosphoribosyl)-5-formamido-4-imidazolecarboxamide (R04560, EC 2.1.2.3). Catalysed by phosphoribosylaminoimidazolecarboxamide formyltransferase / IMP cyclohydrolase: 136476349, 136493661, 136493716, 136500802.
11. 1-(5'-Phosphoribosyl)-5-formamido-4-imidazolecarboxamide <=> IMP. IMP + H2O <=> 1-(5'-Phosphoribosyl)-5-formamido-4-imidazolecarboxamide (R01127, EC 3.5.4.10). Catalysed by phosphoribosylaminoimidazolecarboxamide formyltransferase / IMP cyclohydrolase: 136476349, 136493661, 136493716, 136500802.

## Guanine ribonucleotide biosynthesis, IMP => GDP,GTP (module M00050, complete in this genome)
1. IMP => Xanthosine 5'-phosphate. IMP + NAD+ + H2O <=> Xanthosine 5'-phosphate + NADH + H+ (R01130, EC 1.1.1.205). Catalysed by IMP dehydrogenase: 136477655, 136478010, 136517073, 136537901.
2. Xanthosine 5'-phosphate => GMP. ATP + Xanthosine 5'-phosphate + Ammonia <=> AMP + Diphosphate + GMP (R01230, EC 6.3.5.2). Catalysed by GMP synthase (glutamine-hydrolysing): 136492787, 136494248, 136496877. Alternatively: ATP + Xanthosine 5'-phosphate + L-Glutamine + H2O <=> AMP + Diphosphate + GMP + L-Glutamate (R01231, EC 6.3.5.2). Catalysed by GMP synthase (glutamine-hydrolysing): 136492787, 136494248, 136496877.
3. GMP <=> GDP. ATP + GMP <=> ADP + GDP (R00332, EC 2.7.4.8). Catalysed by guanylate kinase: 136499891, 136500024, 136508164, 136508897, 136540008.
4. GDP <=> GTP. ATP + GDP <=> ADP + GTP (R00330, EC 2.7.4.6). Catalysed by nucleoside-diphosphate kinase: 136504557, 136504847, 136505514, 136505538, 136505566, 136508023, 136508160, 136512185, 136533756, 136533761, 136540261.

## Adenine ribonucleotide biosynthesis, IMP => ADP,ATP (module M00049, complete in this genome)
1. IMP => N6-(1,2-Dicarboxyethyl)-AMP. GTP + IMP + L-Aspartate <=> GDP + Orthophosphate + N6-(1,2-Dicarboxyethyl)-AMP (R01135, EC 6.3.4.4). Catalysed by adenylosuccinate synthase: 136472291, 136474200, 136505984, 136506211, 136538400, 136540565, 136540568.
2. N6-(1,2-Dicarboxyethyl)-AMP => AMP. N6-(1,2-Dicarboxyethyl)-AMP <=> Fumarate + AMP (R01083, EC 4.3.2.2). Catalysed by adenylosuccinate lyase: 136474772, 136474831, 136540056, 136546050.
3. AMP <=> ADP. ATP + AMP <=> 2 ADP (R00127, EC 2.7.4.3). Catalysed by adenylate kinase: 136449861, 136454901, 136458578, 136472485, 136472486, 136472527, 136476583, 136476677, 136492739, 136494030, 136496843, 136498946, 136500919, 136504407, 136504572, 136508330, 136530836, 136535753, 136540707; adenylate kinase: 136545717, 136551352.
4. ADP <=> ATP. ATP + NDP <=> ADP + Nucleoside triphosphate (R00331, EC 2.7.4.6). Catalysed by nucleoside-diphosphate kinase: 136504557, 136504847, 136505514, 136505538, 136505566, 136508023, 136508160, 136512185, 136533756, 136533761, 136540261.

## Deoxyribonucleotide biosynthesis, ADP/GDP/CDP/UDP => dATP/dGTP/dCTP/dUTP (module M00053, complete in this genome)
1. ADP => dADP. dADP + Thioredoxin disulfide + H2O <=> Thioredoxin + ADP (R02017, EC 1.17.4.1). Catalysed by ribonucleoside-diphosphate reductase subunit M1: 136475146, 136520108, 136527263; ribonucleoside-diphosphate reductase subunit M2: 136497493, 136520748, 136520996, 136527985.
2. dADP <=> dATP. ATP + dADP <=> ADP + dATP (R01137, EC 2.7.4.6). Catalysed by nucleoside-diphosphate kinase: 136504557, 136504847, 136505514, 136505538, 136505566, 136508023, 136508160, 136512185, 136533756, 136533761, 136540261.
3. New starting compound: GDP => dGDP. dGDP + Thioredoxin disulfide + H2O <=> GDP + Thioredoxin (R02019, EC 1.17.4.1). Catalysed by ribonucleoside-diphosphate reductase subunit M1: 136475146, 136520108, 136527263; ribonucleoside-diphosphate reductase subunit M2: 136497493, 136520748, 136520996, 136527985.
4. dGDP <=> dGTP. ATP + dGDP <=> ADP + dGTP (R01857, EC 2.7.4.6). Catalysed by nucleoside-diphosphate kinase: 136504557, 136504847, 136505514, 136505538, 136505566, 136508023, 136508160, 136512185, 136533756, 136533761, 136540261.
5. New starting compound: CDP => dCDP. dCDP + Thioredoxin disulfide + H2O <=> Thioredoxin + CDP (R02024, EC 1.17.4.1). Catalysed by ribonucleoside-diphosphate reductase subunit M1: 136475146, 136520108, 136527263; ribonucleoside-diphosphate reductase subunit M2: 136497493, 136520748, 136520996, 136527985.
6. dCDP => dCTP. ATP + dCDP <=> ADP + dCTP (R02326, EC 2.7.4.6). Catalysed by nucleoside-diphosphate kinase: 136504557, 136504847, 136505514, 136505538, 136505566, 136508023, 136508160, 136512185, 136533756, 136533761, 136540261.
7. New starting compound: UDP => dUDP. dUDP + Thioredoxin disulfide + H2O <=> Thioredoxin + UDP (R02018, EC 1.17.4.1). Catalysed by ribonucleoside-diphosphate reductase subunit M1: 136475146, 136520108, 136527263; ribonucleoside-diphosphate reductase subunit M2: 136497493, 136520748, 136520996, 136527985.
8. dUDP => dUTP. ATP + dUDP <=> ADP + dUTP (R02331, EC 2.7.4.6). Catalysed by nucleoside-diphosphate kinase: 136504557, 136504847, 136505514, 136505538, 136505566, 136508023, 136508160, 136512185, 136533756, 136533761, 136540261.

## Adenine ribonucleotide degradation, AMP => Urate (module M00958, partly present)
1. AMP => IMP. AMP + H2O <=> IMP + Ammonia (R00181, EC 3.5.4.6). Catalysed by AMP deaminase: 136518356, 136547539, 136550630.
2. IMP => Inosine. IMP + H2O <=> Inosine + Orthophosphate (R01126, EC 3.1.3.5). Catalysed by 5'/3'-nucleotidase: 136452778, 136452820, 136456445, 136549530.
3. From the substrate of step 1: AMP => Adenosine. AMP + H2O <=> Adenosine + Orthophosphate (R00183, EC 3.1.3.5). Catalysed by 5'/3'-nucleotidase: 136452778, 136452820, 136456445, 136549530.
4. Adenosine => Inosine. Reaction R01560. No gene is listed for this step.
5. Inosine <=> Hypoxanthine. Reaction R01863. No gene is listed for this step.
6. Hypoxanthine => Xanthine. Hypoxanthine + NAD+ + H2O <=> Xanthine + NADH + H+ (R01768, EC 1.17.1.4). Catalysed by xanthine dehydrogenase/oxidase: 136529117, 136541874. Alternatively: Hypoxanthine + Oxygen + H2O <=> Xanthine + Hydrogen peroxide (R01769, EC 1.17.3.2). Catalysed by xanthine dehydrogenase/oxidase: 136529117, 136541874.
7. Xanthine => Urate. Xanthine + NAD+ + H2O <=> Urate + NADH + H+ (R02103, EC 1.17.1.4). Catalysed by xanthine dehydrogenase/oxidase: 136529117, 136541874. Alternatively: Xanthine + H2O + Oxygen <=> Urate + Hydrogen peroxide (R02107, EC 1.17.3.2). Catalysed by xanthine dehydrogenase/oxidase: 136529117, 136541874.

## Purine degradation, xanthine => urea (module M00546, partly present)
1. Xanthine => Urate. Reaction R02103 (136529117, 136541874), as in step 7 of module M00958. Alternatively: Reaction R02107 (136529117, 136541874), as in step 7 of module M00958.
2. Urate => 5-Hydroxyisourate. Urate + Oxygen + H2O <=> 5-Hydroxyisourate + Hydrogen peroxide (R02106, EC 1.7.3.3). Catalysed by urate oxidase: 136453590, 136453666, 136459511.
3. 5-Hydroxyisourate => 5-Hydroxy-2-oxo-4-ureido-2,5-dihydro-1H-imidazole-5-carboxylate. 5-Hydroxyisourate + H2O <=> 5-Hydroxy-2-oxo-4-ureido-2,5-dihydro-1H-imidazole-5-carboxylate (R06601, EC 3.5.2.17). Catalysed by 5-hydroxyisourate hydrolase / 2-oxo-4-hydroxy-4-carboxy-5-ureidoimidazoline decarboxylase: 136530058, 136544053, 136544081.
4. 5-Hydroxy-2-oxo-4-ureido-2,5-dihydro-1H-imidazole-5-carboxylate => (S)-Allantoin. 5-Hydroxy-2-oxo-4-ureido-2,5-dihydro-1H-imidazole-5-carboxylate <=> (S)-Allantoin + CO2 (R06604, EC 4.1.1.97). Catalysed by 5-hydroxyisourate hydrolase / 2-oxo-4-hydroxy-4-carboxy-5-ureidoimidazoline decarboxylase: 136530058, 136544053, 136544081.
5. (S)-Allantoin <=> Allantoate. (S)-Allantoin + H2O <=> Allantoate (R02425, EC 3.5.2.5). Catalysed by allantoinase: 136492830.
6. Allantoate <=> Urea. Reaction R02422. No gene is listed for this step.

## Further reactions
* GMP => Guanosine. GMP + H2O <=> Guanosine + Orthophosphate (R01227, EC 3.1.3.5). Catalysed by 5'/3'-nucleotidase: 136452778, 136452820, 136456445, 136549530.
* D-Ribose 5-phosphate => 5-Phospho-alpha-D-ribose 1-diphosphate. ATP + D-Ribose 5-phosphate <=> AMP + 5-Phospho-alpha-D-ribose 1-diphosphate (R01049, EC 2.7.6.1). Catalysed by ribose-phosphate pyrophosphokinase: 136462531, 136520342, 136521285, 136527881, 136535465.
* 1-(5'-Phosphoribosyl)-5-amino-4-imidazolecarboxamide <=> 5-Amino-4-imidazolecarboxyamide. 1-(5'-Phosphoribosyl)-5-amino-4-imidazolecarboxamide + Diphosphate <=> 5-Amino-4-imidazolecarboxyamide + 5-Phospho-alpha-D-ribose 1-diphosphate (R04378, EC 2.4.2.7). Catalysed by adenine phosphoribosyltransferase: 136463789, 136463794, 136474226, 136474303, 136497566, 136507906, 136507908, 136530877.
* Hypoxanthine => IMP. IMP + Diphosphate <=> Hypoxanthine + 5-Phospho-alpha-D-ribose 1-diphosphate (R01132, EC 2.4.2.8). Catalysed by hypoxanthine phosphoribosyltransferase: 136511664.
* dAMP <=> dADP. ATP + dAMP <=> ADP + dADP (R01547, EC 2.7.4.3). Catalysed by adenylate kinase: 136449861, 136454901, 136458578, 136472485, 136472486, 136472527, 136476583, 136476677, 136492739, 136494030, 136496843, 136498946, 136500919, 136504407, 136504572, 136508330, 136530836, 136535753, 136540707; adenylate kinase: 136545717, 136551352.
* dAMP <=> Deoxyadenosine. dAMP + H2O <=> Deoxyadenosine + Orthophosphate (R02088, EC 3.1.3.5, 3.1.3.89). Catalysed by 5'/3'-nucleotidase: 136452778, 136452820, 136456445, 136549530; 5'-deoxynucleotidase: 136458586, 136462820, 136462868, 136471273.
* Adenine => 8-Hydroxyadenine. Adenine + NAD+ + H2O <=> 8-Hydroxyadenine + NADH + H+ (R12987, EC 1.17.1.4). Catalysed by xanthine dehydrogenase/oxidase: 136529117, 136541874.
* 8-Hydroxyadenine => 2,8-Dihydroxyadenine. 8-Hydroxyadenine + NAD+ + H2O <=> 2,8-Dihydroxyadenine + NADH + H+ (R12988, EC 1.17.1.4). Catalysed by xanthine dehydrogenase/oxidase: 136529117, 136541874.
* 8-Hydroxyadenine => 2,8-Dihydroxyadenine. 8-Hydroxyadenine + H2O + Oxygen <=> 2,8-Dihydroxyadenine + Hydrogen peroxide (R12990, EC 1.17.3.2). Catalysed by xanthine dehydrogenase/oxidase: 136529117, 136541874.
* Adenine => 8-Hydroxyadenine. Adenine + H2O + Oxygen <=> 8-Hydroxyadenine + Hydrogen peroxide (R12989, EC 1.17.3.2). Catalysed by xanthine dehydrogenase/oxidase: 136529117, 136541874.
* AMP <=> Adenine. AMP + Diphosphate <=> Adenine + 5-Phospho-alpha-D-ribose 1-diphosphate (R00190, EC 2.4.2.7). Catalysed by adenine phosphoribosyltransferase: 136463789, 136463794, 136474226, 136474303, 136497566, 136507906, 136507908, 136530877.
* Adenosine <=> AMP. ATP + Adenosine <=> ADP + AMP (R00185, EC 2.7.1.20). Catalysed by adenosine kinase: 136467345, 136477724, 136493237, 136493287, 136493289.
* Xanthine => Xanthosine 5'-phosphate. Xanthosine 5'-phosphate + Diphosphate <=> Xanthine + 5-Phospho-alpha-D-ribose 1-diphosphate (R02142, EC 2.4.2.8). Catalysed by hypoxanthine phosphoribosyltransferase: 136511664.
* Xanthosine 5'-phosphate => Xanthosine. Xanthosine 5'-phosphate + H2O <=> Xanthosine + Orthophosphate (R02719, EC 3.1.3.5). Catalysed by 5'/3'-nucleotidase: 136452778, 136452820, 136456445, 136549530.
* Allantoate => (S)-Ureidoglycine. Allantoate + H2O <=> (S)-Ureidoglycine + Ammonia + CO2 (R02423, EC 3.5.3.9). Catalysed by allantoate deiminase: 136520565, 136525328, 136529287.
* (S)-Ureidoglycine => (S)-Ureidoglycolate. (S)-Ureidoglycine + H2O <=> (S)-Ureidoglycolate + Ammonia (R05554, EC 3.5.3.26). Catalysed by (S)-ureidoglycine aminohydrolase: 136542344, 136552385.
* (S)-Ureidoglycolate <=> Ammonia + CO2 + Glyoxylate. (S)-Ureidoglycolate + H2O <=> Glyoxylate + 2 Ammonia + CO2 (R00469, EC 3.5.1.116). Catalysed by ureidoglycolate amidohydrolase: 136504238, 136504250, 136504452.
* Urea => HCO3- + Ammonia. Urea + 2 H2O <=> HCO3- + 2 Ammonia (R13420, EC 3.5.1.5). Catalysed by urease: 136532270, 136541321.
* ADP => AMP. ADP + H2O <=> AMP + Orthophosphate (R00122, EC 3.6.1.5). Catalysed by apyrase: 136477161, 136498297, 136500663, 136539787; apyrase: 136479666, 136481738, 136481777, 136505279, 136508229, 136508307, 136532054, 136545381, 136547503, 136552936.
* ATP => ADP. ATP + H2O <=> ADP + Orthophosphate (R00086, EC 3.6.1.5). Catalysed by apyrase: 136477161, 136498297, 136500663, 136539787; apyrase: 136479666, 136481738, 136481777, 136505279, 136508229, 136508307, 136532054, 136545381, 136547503, 136552936.
* ATP => AMP. ATP + H2O <=> AMP + Diphosphate (R00087, EC 3.6.1.9). Catalysed by ectonucleotide pyrophosphatase/phosphodiesterase family member 1/3: 136451442.
* Guanine => GMP. GMP + Diphosphate <=> Guanine + 5-Phospho-alpha-D-ribose 1-diphosphate (R01229, EC 2.4.2.8). Catalysed by hypoxanthine phosphoribosyltransferase: 136511664.
* Guanosine => Xanthosine. Guanosine + H2O <=> Xanthosine + Ammonia (R02145, EC 3.5.4.15). Catalysed by guanosine deaminase: 136480849, 136500926, 136545581.
* GDP => GMP. GDP + H2O <=> GMP + Orthophosphate (R00328, EC 3.6.1.5). Catalysed by apyrase: 136477161, 136498297, 136500663, 136539787; apyrase: 136479666, 136481738, 136481777, 136505279, 136508229, 136508307, 136532054, 136545381, 136547503, 136552936.
* dGTP => dGMP. dGTP + H2O <=> dGMP + Diphosphate (R01855, EC 3.6.1.-). Catalysed by XTP/dITP diphosphohydrolase: 136488089, 136538337, 136538997.
* dGMP <=> Deoxyguanosine. dGMP + H2O <=> Deoxyguanosine + Orthophosphate (R01968, EC 3.1.3.5, 3.1.3.89). Catalysed by 5'/3'-nucleotidase: 136452778, 136452820, 136456445, 136549530; 5'-deoxynucleotidase: 136458586, 136462820, 136462868, 136471273.
* dGMP <=> dGDP. ATP + dGMP <=> ADP + dGDP (R02090, EC 2.7.4.8). Catalysed by guanylate kinase: 136499891, 136500024, 136508164, 136508897, 136540008.
* N6-Succino-2-amino-2'-deoxyadenylate => dZMP. N6-Succino-2-amino-2'-deoxyadenylate <=> dZMP + Fumarate (R12851, EC 4.3.2.2). Catalysed by adenylosuccinate lyase: 136474772, 136474831, 136540056, 136546050.
* dZMP => dZDP. dZMP + ATP <=> dZDP + ADP (R12852, EC 2.7.4.8). Catalysed by guanylate kinase: 136499891, 136500024, 136508164, 136508897, 136540008.
* dZDP => dZTP. dZDP + ATP <=> dZTP + ADP (R12853, EC 2.7.4.6). Catalysed by nucleoside-diphosphate kinase: 136504557, 136504847, 136505514, 136505538, 136505566, 136508023, 136508160, 136512185, 136533756, 136533761, 136540261.
* GTP => GDP. GTP + H2O <=> GDP + Orthophosphate (R00335, EC 3.6.1.5). Catalysed by apyrase: 136477161, 136498297, 136500663, 136539787; apyrase: 136479666, 136481738, 136481777, 136505279, 136508229, 136508307, 136532054, 136545381, 136547503, 136552936.
* GTP => GMP. GTP + H2O <=> GMP + Diphosphate (R00426, EC 3.6.1.9). Catalysed by ectonucleotide pyrophosphatase/phosphodiesterase family member 1/3: 136451442.
* GTP => Guanosine 3'-diphosphate 5'-triphosphate. ATP + GTP <=> AMP + Guanosine 3'-diphosphate 5'-triphosphate (R00429, EC 2.7.6.5). Catalysed by GTP pyrophosphokinase: 136500774, 136511551, 136516801, 136531297, 136541990, 136547201, 136550373.
* GTP => 3',5'-Cyclic GMP. GTP <=> 3',5'-Cyclic GMP + Diphosphate (R00434, EC 4.6.1.2). Catalysed by phytosulfokine receptor 1: 136474281, 136474295, 136492741, 136496447, 136503250; leucine-rich repeat receptor-like protein kinase PEPR: 136473247, 136473248, 136473249, 136473252, 136473254, 136499049, 136500534, 136539172; guanylate cyclase: 136516805, 136516830.
* P1,P3-Bis(5'-adenosyl) triphosphate => ADP. P1,P3-Bis(5'-adenosyl) triphosphate + H2O <=> ADP + AMP (R00187, EC 3.6.1.29). Catalysed by bis(5'-adenosyl)-triphosphatase: 136472686, 136503597, 136504556, 136504683, 136508434, 136508858, 136519628, 136519757, 136544290.
* ITP => IDP. ITP + H2O <=> IDP + Orthophosphate (R00719, EC 3.6.1.5). Catalysed by apyrase: 136477161, 136498297, 136500663, 136539787; apyrase: 136479666, 136481738, 136481777, 136505279, 136508229, 136508307, 136532054, 136545381, 136547503, 136552936.
* IDP <=> ITP. ATP + IDP <=> ADP + ITP (R00722, EC 2.7.4.6). Catalysed by nucleoside-diphosphate kinase: 136504557, 136504847, 136505514, 136505538, 136505566, 136508023, 136508160, 136512185, 136533756, 136533761, 136540261.
* ITP => IMP. ITP + H2O <=> IMP + Diphosphate (R00720, EC 3.6.1.66). Catalysed by XTP/dITP diphosphohydrolase: 136488089, 136538337, 136538997.
* IDP => IMP. IDP + H2O <=> IMP + Orthophosphate (R00961, EC 3.6.1.5). Catalysed by apyrase: 136477161, 136498297, 136500663, 136539787; apyrase: 136479666, 136481738, 136481777, 136505279, 136508229, 136508307, 136532054, 136545381, 136547503, 136552936.
* ADP-ribose => D-Ribose 5-phosphate. ADP-ribose + H2O <=> AMP + D-Ribose 5-phosphate (R01054, EC 3.6.1.13, 3.6.1.53). Catalysed by manganese-dependent ADP-ribose/CDP-alcohol diphosphatase: 136473030, 136477018, 136545856; ADP-ribose/FAD diphosphatase: 136542240, 136552279; ADP-ribose/NAD+ diphosphatase: 136519800, 136520870, 136527350, 136527480.
* ADP-ribose => alpha-D-Ribose 1-phosphate. ADP-ribose + H2O <=> alpha-D-Ribose 1-phosphate + AMP (R01885, EC 3.6.1.21). Catalysed by ADP-sugar diphosphatase: 136508467, 136527411.
* alpha-D-Ribose 1-phosphate <=> D-Ribose 5-phosphate (R01057, EC 5.4.2.2). Catalysed by phosphoglucomutase: 136456237, 136472474, 136474771, 136475379, 136481598, 136534379, 136542828.
* XTP => Xanthosine 5'-phosphate. XTP + H2O <=> Xanthosine 5'-phosphate + Diphosphate (R02720, EC 3.6.1.66). Catalysed by XTP/dITP diphosphohydrolase: 136488089, 136538337, 136538997.
* dIDP <=> dITP. ATP + dIDP <=> ADP + dITP (R03530, EC 2.7.4.6). Catalysed by nucleoside-diphosphate kinase: 136504557, 136504847, 136505514, 136505538, 136505566, 136508023, 136508160, 136512185, 136533756, 136533761, 136540261.
* dITP => 2'-Deoxyinosine 5'-phosphate. dITP + H2O <=> 2'-Deoxyinosine 5'-phosphate + Diphosphate (R03531, EC 3.6.1.66). Catalysed by XTP/dITP diphosphohydrolase: 136488089, 136538337, 136538997.
* 3'-AMP => Adenosine. 3'-AMP + H2O <=> Adenosine + Orthophosphate (R01562, EC 3.1.3.6). Catalysed by 5'/3'-nucleotidase: 136452778, 136452820, 136456445, 136549530.
* Guanosine 3'-phosphate => Guanosine. Guanosine 3'-phosphate + H2O <=> Guanosine + Orthophosphate (R02148, EC 3.1.3.6). Catalysed by 5'/3'-nucleotidase: 136452778, 136452820, 136456445, 136549530.
* Sulfate => Adenylyl sulfate. ATP + Sulfate <=> Diphosphate + Adenylyl sulfate (R00529, EC 2.7.7.4). Catalysed by 3'-phosphoadenosine 5'-phosphosulfate synthase: 136460400, 136494284, 136497511, 136518678, 136518742.
* Adenylyl sulfate => 3'-Phosphoadenylyl sulfate. ATP + Adenylyl sulfate <=> ADP + 3'-Phosphoadenylyl sulfate (R00509, EC 2.7.1.25). Catalysed by adenylylsulfate kinase: 136482691, 136482697, 136487080, 136504649, 136504976, 136535557, 136542542; 3'-phosphoadenosine 5'-phosphosulfate synthase: 136460400, 136494284, 136497511, 136518678, 136518742.

## Modules complete in this genome
* De novo purine biosynthesis, PRPP + glutamine => IMP (M00048)
* Adenine ribonucleotide biosynthesis, IMP => ADP,ATP (M00049)
* Guanine ribonucleotide biosynthesis, IMP => GDP,GTP (M00050)
* Deoxyribonucleotide biosynthesis, ADP/GDP/CDP/UDP => dATP/dGTP/dCTP/dUTP (M00053)
* PRPP biosynthesis, ribose-5P => PRPP (M00005)
